# Pantothenate and CoA biosynthesis - Nissabacter sp. SGAir0207
KEGG pathway nig00770
Organism: Nissabacter sp. SGAir0207 (Prokaryotes > Bacteria > Enterobacteria > Nissabacter)
Genes are placed on KEGG's reference pathway by orthology. The organism may not use every step.
Class: Metabolism > Metabolism of cofactors and vitamins

## Pantothenate biosynthesis, valine/L-aspartate => pantothenate (module M00119, complete in this genome)
Step 1: L-Valine <=> 3-Methyl-2-oxobutanoic acid. L-Valine + 2-Oxoglutarate <=> 3-Methyl-2-oxobutanoic acid + L-Glutamate (R01214, EC 2.6.1.42). Catalysed by branched-chain amino acid aminotransferase: C1N62_16650.
Step 2: 3-Methyl-2-oxobutanoic acid => 2-Dehydropantoate. 5,10-Methylenetetrahydrofolate + 3-Methyl-2-oxobutanoic acid + H2O <=> Tetrahydrofolate + 2-Dehydropantoate (R01226, EC 2.1.2.11). Catalysed by 3-methyl-2-oxobutanoate hydroxymethyltransferase: panB (C1N62_14045).
Step 3: 2-Dehydropantoate <=> (R)-Pantoate. (R)-Pantoate + NADP+ <=> 2-Dehydropantoate + NADPH + H+ (R02472, EC 1.1.1.169). Catalysed by 2-dehydropantoate 2-reductase: C1N62_12850.
Step 4: New starting compound: L-Aspartate => beta-Alanine. L-Aspartate <=> beta-Alanine + CO2 (R00489, EC 4.1.1.11). Catalysed by aspartate 1-decarboxylase: panD (C1N62_14055).
Step 5: (R)-Pantoate + beta-Alanine => Pantothenate. ATP + (R)-Pantoate + beta-Alanine <=> AMP + Diphosphate + Pantothenate (R02473, EC 6.3.2.1). Catalysed by pantoate--beta-alanine ligase: C1N62_14050.

## Coenzyme A biosynthesis, pantothenate => CoA (module M00120, complete in this genome)
Step 1: Pantothenate => D-4'-Phosphopantothenate. ATP + Pantothenate <=> ADP + D-4'-Phosphopantothenate (R03018, EC 2.7.1.33). Catalysed by type I pantothenate kinase: C1N62_16090.
Step 2: D-4'-Phosphopantothenate => (R)-4'-Phosphopantothenoyl-L-cysteine. CTP + D-4'-Phosphopantothenate + L-Cysteine <=> CMP + Diphosphate + (R)-4'-Phosphopantothenoyl-L-cysteine (R04231, EC 6.3.2.5). Catalysed by phosphopantothenoylcysteine decarboxylase / phosphopantothenate---cysteine ligase: coaBC (C1N62_17100).
Step 3: (R)-4'-Phosphopantothenoyl-L-cysteine => Pantetheine 4'-phosphate. (R)-4'-Phosphopantothenoyl-L-cysteine <=> Pantetheine 4'-phosphate + CO2 (R03269, EC 4.1.1.36). Catalysed by phosphopantothenoylcysteine decarboxylase / phosphopantothenate---cysteine ligase: coaBC.
Step 4: Pantetheine 4'-phosphate <=> Dephospho-CoA. ATP + Pantetheine 4'-phosphate <=> Diphosphate + Dephospho-CoA (R03035, EC 2.7.7.3). Catalysed by pantetheine-phosphate adenylyltransferase: C1N62_17075.
Step 5: Dephospho-CoA => CoA. ATP + Dephospho-CoA <=> ADP + CoA (R00130, EC 2.7.1.24). Catalysed by dephospho-CoA kinase: C1N62_14170.

## Further reactions
  Pantetheine 4'-phosphate <=> Dephospho-CoA. Dephospho-CoA + H2O <=> Pantetheine 4'-phosphate + AMP (R03036, EC 3.6.1.9). Catalysed by nucleoside triphosphate diphosphatase: C1N62_13905.
  CoA + Apo-[acyl-carrier protein] => Acyl-carrier protein + Adenosine 3',5'-bisphosphate. CoA + Apo-[acyl-carrier protein] <=> Adenosine 3',5'-bisphosphate + Acyl-carrier protein (R01625, EC 2.7.8.7). Catalysed by holo-[acyl-carrier protein] synthase: acpS (C1N62_03780).
  Acyl-carrier protein => Pantetheine 4'-phosphate + Apo-[acyl-carrier protein]. Acyl-carrier protein + H2O <=> Pantetheine 4'-phosphate + Apo-[acyl-carrier protein] (R01623, EC 3.1.4.14). Catalysed by acyl carrier protein phosphodiesterase: C1N62_12945.
  Pyruvate => (S)-2-Acetolactate. (S)-2-Acetolactate + CO2 <=> 2 Pyruvate (R00226, EC 2.2.1.6). Catalysed by acetolactate synthase I/II/III large subunit: C1N62_14295, C1N62_16660; acetolactate synthase I/III small subunit: C1N62_14290; acetolactate synthase II small subunit: C1N62_16655.
  (S)-2-Acetolactate => (R)-2,3-Dihydroxy-3-methylbutanoate. (R)-2,3-Dihydroxy-3-methylbutanoate + NADP+ <=> (S)-2-Acetolactate + NADPH + H+ (R04439, EC 1.1.1.86). Catalysed by ketol-acid reductoisomerase: C1N62_16630.
  (R)-2,3-Dihydroxy-3-methylbutanoate => 3-Methyl-2-oxobutanoic acid. (R)-2,3-Dihydroxy-3-methylbutanoate <=> 3-Methyl-2-oxobutanoic acid + H2O (R04441, EC 4.2.1.9). Catalysed by dihydroxy-acid dehydratase: C1N62_16645.
  Pantetheine => Pantetheine 4'-phosphate. ATP + Pantetheine <=> ADP + Pantetheine 4'-phosphate (R02971, EC 2.7.1.33). Catalysed by type I pantothenate kinase: C1N62_16090.
  N-((R)-Pantothenoyl)-L-cysteine => (R)-4'-Phosphopantothenoyl-L-cysteine. ATP + N-((R)-Pantothenoyl)-L-cysteine <=> ADP + (R)-4'-Phosphopantothenoyl-L-cysteine (R04391, EC 2.7.1.33). Catalysed by type I pantothenate kinase: C1N62_16090.

## Modules complete in this genome
  Valine/isoleucine biosynthesis, pyruvate => valine / 2-oxobutanoate => isoleucine (M00019)
  Pantothenate biosynthesis, valine/L-aspartate => pantothenate (M00119)
  Coenzyme A biosynthesis, pantothenate => CoA (M00120)
